Pathway: Folate biosynthesis - Tropheryma whipplei Twist
KEGG pathway twh00790
Organism: Tropheryma whipplei Twist (Prokaryotes > Bacteria > Actinomycetota > Tropheryma)
Derived from the reference map by orthology, which does not show that the pathway is active here.
Class: Metabolism > Metabolism of cofactors and vitamins

Tetrahydrofolate biosynthesis, GTP => THF (module M00126, partly present)
(1) GTP => Formamidopyrimidine nucleoside triphosphate. GTP + H2O <=> Formamidopyrimidine nucleoside triphosphate (R00428, EC 3.5.4.16). Catalysed by GTP cyclohydrolase IA: folE (TWT_587).
(2) Formamidopyrimidine nucleoside triphosphate => 2,5-Diaminopyrimidine nucleoside triphosphate. Formamidopyrimidine nucleoside triphosphate + H2O <=> 2,5-Diaminopyrimidine nucleoside triphosphate + Formate (R05046, EC 3.5.4.16). Catalysed by GTP cyclohydrolase IA: folE.
(3) 2,5-Diaminopyrimidine nucleoside triphosphate <=> 2,5-Diamino-6-(5'-triphosphoryl-3',4'-trihydroxy-2'-oxopentyl)-amino-4-oxopyrimidine (R05048, EC 3.5.4.16). Catalysed by GTP cyclohydrolase IA: folE.
(4) 2,5-Diamino-6-(5'-triphosphoryl-3',4'-trihydroxy-2'-oxopentyl)-amino-4-oxopyrimidine => 7,8-Dihydroneopterin 3'-triphosphate. 7,8-Dihydroneopterin 3'-triphosphate + H2O <=> 2,5-Diamino-6-(5'-triphosphoryl-3',4'-trihydroxy-2'-oxopentyl)-amino-4-oxopyrimidine (R04639, EC 3.5.4.16). Catalysed by GTP cyclohydrolase IA: folE.
(5) 7,8-Dihydroneopterin 3'-triphosphate => Dihydroneopterin phosphate. Reaction R04638. No gene is listed for this step.
(6) Dihydroneopterin phosphate => 7,8-Dihydroneopterin. Reaction R04621. No gene is listed for this step.
(7) 7,8-Dihydroneopterin => 6-(Hydroxymethyl)-7,8-dihydropterin. 7,8-Dihydroneopterin <=> Glycolaldehyde + 6-(Hydroxymethyl)-7,8-dihydropterin (R03504, EC 4.1.2.25). Catalysed by 7,8-dihydroneopterin aldolase/epimerase/oxygenase: folPXK (TWT_586).
(8) 6-(Hydroxymethyl)-7,8-dihydropterin => 6-Hydroxymethyl-7,8-dihydropterin diphosphate. ATP + 6-(Hydroxymethyl)-7,8-dihydropterin <=> AMP + 6-Hydroxymethyl-7,8-dihydropterin diphosphate (R03503, EC 2.7.6.3). Catalysed by 2-amino-4-hydroxy-6-hydroxymethyldihydropteridine diphosphokinase: folPXK.
(9) From the product of step 7: 6-(Hydroxymethyl)-7,8-dihydropterin => Dihydropteroate. 6-(Hydroxymethyl)-7,8-dihydropterin + 4-Aminobenzoate <=> Dihydropteroate + H2O (R03066, EC 2.5.1.15). Catalysed by dihydropteroate synthase: folPXK.
(10) From the product of step 8: 6-Hydroxymethyl-7,8-dihydropterin diphosphate => Dihydropteroate. 6-Hydroxymethyl-7,8-dihydropterin diphosphate + 4-Aminobenzoate <=> Diphosphate + Dihydropteroate (R03067, EC 2.5.1.15). Catalysed by dihydropteroate synthase: folPXK.
(11) Dihydropteroate => Dihydrofolate. ATP + Dihydropteroate + L-Glutamate <=> ADP + Orthophosphate + Dihydrofolate (R02237, EC 6.3.2.12, 6.3.2.17). Catalysed by dihydrofolate synthase / folylpolyglutamate synthase: folC (TWT_476).
(12) Dihydrofolate <=> Tetrahydrofolate. Reaction R00936 or R00939. No gene is listed for this step.

Further reactions
GTP => 2,5-Diamino-6-(5-phospho-D-ribosylamino)pyrimidin-4(3H)-one. GTP + 4 H2O <=> Formate + 2,5-Diamino-6-(5-phospho-D-ribosylamino)pyrimidin-4(3H)-one + 2 Orthophosphate (R00425, EC 3.5.4.25). Catalysed by GTP cyclohydrolase II: TWT_690.
7,8-Dihydroneopterin => 7,8-Dihydroxanthopterin. 7,8-Dihydroneopterin + Oxygen <=> 7,8-Dihydroxanthopterin + Formate + Glycolaldehyde (R11037, EC 1.13.11.81). Catalysed by 7,8-dihydroneopterin aldolase/epimerase/oxygenase: folPXK.
7,8-Dihydroneopterin <=> 7,8-Dihydromonapterin (R11073, EC 5.1.99.8). Catalysed by 7,8-dihydroneopterin aldolase/epimerase/oxygenase: folPXK.
Tetrahydrofolate <=> THF-L-glutamate. ATP + Tetrahydrofolate + L-Glutamate <=> ADP + Orthophosphate + THF-L-glutamate (R00942, EC 6.3.2.17). Catalysed by dihydrofolate synthase / folylpolyglutamate synthase: folC.
Chorismate => 4-Amino-4-deoxychorismate. Chorismate + L-Glutamine <=> 4-Amino-4-deoxychorismate + L-Glutamate (R01716, EC 2.6.1.85). Catalysed by para-aminobenzoate synthetase component II: pabA (TWT_011).
4-Amino-4-deoxychorismate => 4-Aminobenzoate. 4-Amino-4-deoxychorismate <=> 4-Aminobenzoate + Pyruvate (R05553, EC 4.1.3.38). Catalysed by 4-amino-4-deoxychorismate lyase: TWT_533.
THF-polyglutamate <=> THF-polyglutamate. ATP + THF-polyglutamate(n) + L-Glutamate <=> ADP + Orthophosphate + THF-polyglutamate(n+1) (R04241, EC 6.3.2.17). Catalysed by dihydrofolate synthase / folylpolyglutamate synthase: folC.
